Riboflavin biosynthesis in Planctopirus limnophila DSM 3776

Class: Cofactor biosynthesis. Proteins placed by automatic annotation (unreviewed entries).

Sub-pathway: 2-hydroxy-3-oxobutyl phosphate from D-ribulose 5-phosphate
Step 1 of 1: 3,4-dihydroxy-2-butanone-4-phosphate synthase (EC 4.1.99.12); GTP cyclohydrolase II (EC 3.5.4.25). Genes: ribA (Plim_2277, D5SNI9)
  D-ribulose 5-phosphate = (2S)-2-hydroxy-3-oxobutyl phosphate + formate + H(+) [RHEA:18457]
  GTP + 4 H2O = 2,5-diamino-6-hydroxy-4-(5-phosphoribosylamino)-pyrimidine + formate + 2 phosphate + 3 H(+) [RHEA:23704]

Sub-pathway: 5-amino-6-(D-ribitylamino)uracil from GTP
Step 2 of 4: diaminohydroxyphosphoribosylaminopyrimidine deaminase (EC 3.5.4.26); 5-amino-6-(5-phosphoribosylamino)uracil reductase (EC 1.1.1.193). Genes: Plim_3461 (D5SUY8)
  2,5-diamino-6-hydroxy-4-(5-phosphoribosylamino)-pyrimidine + H2O + H(+) = 5-amino-6-(5-phospho-D-ribosylamino)uracil + NH4(+) [RHEA:21868]
  5-amino-6-(5-phospho-D-ribitylamino)uracil + NADP(+) = 5-amino-6-(5-phospho-D-ribosylamino)uracil + NADPH + H(+) [RHEA:17845]

Sub-pathway: riboflavin from 2-hydroxy-3-oxobutyl phosphate and 5-amino-6-(D-ribitylamino)uracil
Step 1 of 2: 6,7-dimethyl-8-ribityllumazine synthase (EC 2.5.1.78). Genes: ribH (Plim_3600, D5SVQ3)
  (2S)-2-hydroxy-3-oxobutyl phosphate + 5-amino-6-(D-ribitylamino)uracil = 6,7-dimethyl-8-(1-D-ribityl)lumazine + phosphate + 2 H2O + H(+) [RHEA:26152]
